Organism: Cenchrus purpureus
Source: MapMan bin assignment (PLAZA 5.0)

Genes assigned to this bin (2):
- GWHGAORA004009
- GWHGAORA038975

MapMan bin: RNA processing > RNA modification > acetylation > tRNA/rRNA cytidine acetyltransferase
Identifier: 16.5.9.1
Parent bin: RNA processing > RNA modification > acetylation
